Organism: Nyctibius grandis. Proteins placed by automatic annotation (unreviewed entries).

Sub-pathway: L-glutamate 5-semialdehyde from L-glutamate
Step 2 of 2: glutamate-5-semialdehyde dehydrogenase (EC 1.2.1.41); glutamate 5-kinase (EC 2.7.2.11). Genes: Aldh18a1 (NYCGRA_R08347, A0A7L2GIR3)
  L-glutamate 5-semialdehyde + phosphate + NADP(+) = L-glutamyl 5-phosphate + NADPH + H(+) [RHEA:19541]
  L-glutamate + ATP = L-glutamyl 5-phosphate + ADP [RHEA:14877]

Sub-pathway: L-proline from L-glutamate 5-semialdehyde
Step 1 of 1: pyrroline-5-carboxylate reductase (EC 1.5.1.2). Genes: Pycr3 (NYCGRA_R03931, A0A7L2GLY6), Pycr2 (NYCGRA_R10435, A0A7L2GNJ1)
  L-proline + NADP(+) = (S)-1-pyrroline-5-carboxylate + NADPH + 2 H(+) [RHEA:14109]
  L-proline + NAD(+) = (S)-1-pyrroline-5-carboxylate + NADH + 2 H(+) [RHEA:14105]

Pathway: L-proline biosynthesis (amino-acid biosynthesis) in Nyctibius grandis.
